Pathway: ATP-dependent chromatin remodeling - Phaenicophaeus curvirostris (chestnut-breasted malkoha)
KEGG pathway pcur03082
Organism: Phaenicophaeus curvirostris (chestnut-breasted malkoha) (Eukaryotes > Animals > Birds > other Neoaves)
The steps and any description are KEGG's general ones. This genome's genes are matched to them by orthology.
Only part of this genome's gene assignments is listed here.
Class: Genetic Information Processing > Chromosome

[Genes]
POLE3 (138729104): DNA polymerase epsilon subunit 3 [K02326; EC 2.7.7.7]
UCHL5 (138723472): ubiquitin carboxyl-terminal hydrolase L5 [K05610; EC 3.4.19.12]
138725623: actin beta/gamma 1 [K05692]
ACTB (138727791): actin beta/gamma 1 [K05692]
ACTG1 (138728678): actin beta/gamma 1 [K05692]
HDAC2 (138717846): histone deacetylase 1/2 [K06067; EC 3.5.1.98]
HDAC1 (138730188): histone deacetylase 1/2 [K06067; EC 3.5.1.98]
TRRAP (138727781): transformation/transcription domain-associated protein [K08874]
YY1 (138721574): transcription factor YY [K09201]
RBBP4 (138730197): histone-binding protein RBBP4 [K10752]
KAT5 (138734620): histone acetyltransferase HTATIP [K11304; EC 2.3.1.48]
EP400 (138727903): E1A-binding protein p400 [K11320; EC 5.6.2.-]
SMARCB1 (138727850): SWI/SNF-related matrix-associated actin-dependent regulator of chromatin subfamily B member 1 [K11648]
SMARCC1 (138721747): SWI/SNF-related matrix-associated actin-dependent regulator of chromatin subfamily C [K11649]
138732873: SWI/SNF-related matrix-associated actin-dependent regulator of chromatin subfamily C [K11649]
SMARCC2 (138732883): SWI/SNF-related matrix-associated actin-dependent regulator of chromatin subfamily C [K11649]
SMARCD3 (138721726): SWI/SNF-related matrix-associated actin-dependent regulator of chromatin subfamily D [K11650]
SMARCD2 (138731203): SWI/SNF-related matrix-associated actin-dependent regulator of chromatin subfamily D [K11650]
SMARCD1 (138732754): SWI/SNF-related matrix-associated actin-dependent regulator of chromatin subfamily D [K11650]
ARID1B (138717987): AT-rich interactive domain-containing protein 1 [K11653]
ARID1A (138730379): AT-rich interactive domain-containing protein 1 [K11653]
SMARCA5 (138719829): SWI/SNF-related matrix-associated actin-dependent regulator of chromatin subfamily A member 5 [K11654; EC 5.6.2.-]
BAZ1A (138721399): bromodomain adjacent to zinc finger domain protein 1A [K11655]
138733113: bromodomain adjacent to zinc finger domain protein 1A [K11655]
RSF1 (138735325): remodeling and spacing factor 1 [K11657]
BAZ1B (138729702): bromodomain adjacent to zinc finger domain protein 1B [K11658]
ACTR6 (138718385): actin-related protein 6 [K11662]
INO80 (138721108): chromatin-remodeling ATPase INO80 [K11665; EC 5.6.2.-]
INO80D (138722596): INO80 complex subunit D [K11668]
ACTR8 (138725296): actin-related protein 8 [K11673]
MCRS1 (138732755): microspherule protein 1 [K11674]
SMARCA1 (138726338): SWI/SNF-related matrix-associated actin-dependent regulator of chromatin subfamily A member 1 [K11727; EC 5.6.2.-]
ARID2 (138717982): AT-rich interactive domain-containing protein 2 [K11765]
DPF2 (138734622): zinc finger protein ubi-d4 [K13196]
SS18 (138719082): protein SSXT [K15623]
SS18L1 (138728269): protein SSXT [K15623]
DPF3 (138721310): zinc finger protein neuro-d4/cer-d4 [K22198]
GATAD2A (138731978): transcriptional repressor p66 [K23194]
GATAD2B (138732192): transcriptional repressor p66 [K23194]
CECR2 (138722840): cat eye syndrome critical region protein 2 [K25830]
